Organism: Aliiroseovarius sediminilitoris. Proteins placed by automatic annotation (unreviewed entries).

Sub-pathway: FAD from FMN
Step 1 of 1: FAD synthase (EC 2.7.7.2); riboflavin kinase (EC 2.7.1.26). Genes: SAMN05444851_0874 (A0A1I0NIZ7)
  FMN + ATP + H(+) = FAD + diphosphate [RHEA:17237]
  riboflavin + ATP = FMN + ADP + H(+) [RHEA:14357]

Pathway: FAD biosynthesis (cofactor biosynthesis) in Aliiroseovarius sediminilitoris.
